Ribosome 30S subunit in Tessaracoccus flavescens SST-39T

Genome GCF_001998865.1 (Actinomycetota); 20 of 21 orthologous groups present.

- RpsA, Ribosomal protein S1 (COG0539): BW733_RS02015 (WP_077352641.1, 479 aa)
- RpsB, Ribosomal protein S2 (COG0052): BW733_RS01555 (WP_077347276.1, 307 aa)
- RpsC, Ribosomal protein S3 (COG0092): BW733_RS03005 (WP_077347781.1, 269 aa)
- RpsD, Ribosomal protein S4 or related protein (COG0522): BW733_RS02815 (WP_077347715.1, 201 aa)
- RpsE, Ribosomal protein S5 (COG0098): BW733_RS02935 (WP_077347755.1, 199 aa)
- RpsF, Ribosomal protein S6 (COG0360): BW733_RS06725 (WP_077349065.1, 98 aa)
- RpsG, Ribosomal protein S7 (COG0049): BW733_RS03235 (WP_077347860.1, 156 aa)
- RpsH, Ribosomal protein S8 (COG0096): BW733_RS02950 (WP_077347761.1, 134 aa)
- RpsI, Ribosomal protein S9 (COG0103): BW733_RS02705 (WP_077347677.1, 173 aa)
- RpsJ, Ribosomal protein S10 (COG0051): BW733_RS03040 (WP_015071250.1, 103 aa)
- RpsK, Ribosomal protein S11 (COG0100): BW733_RS02820 (WP_077347717.1, 135 aa)
- RpsL, Ribosomal protein S12 (COG0048): BW733_RS03240 (WP_014847273.1, 123 aa)
- RpsM, Ribosomal protein S13 (COG0099): BW733_RS02825 (WP_077347719.1, 124 aa)
- RpsN, Ribosomal protein S14 (COG0199): BW733_RS02955 (WP_077347763.1, 61 aa), BW733_RS08745 (WP_077349729.1, 99 aa)
- RpsO, Ribosomal protein S15P/S13E (COG0184): BW733_RS01385 (WP_077347220.1, 87 aa)
- RpsP, Ribosomal protein S16 (COG0228): BW733_RS14280 (WP_077351512.1, 156 aa)
- RpsQ, Ribosomal protein S17 (COG0186): BW733_RS02990 (WP_077347775.1, 92 aa)
- RpsR, Ribosomal protein S18 (COG0238): BW733_RS06715 (WP_077349061.1, 79 aa)
- RpsS, Ribosomal protein S19 (COG0185): BW733_RS03015 (WP_077347785.1, 93 aa)
- RpsT, Ribosomal protein S20 (COG0268): BW733_RS00645 (WP_077346982.1, 86 aa)
Not found in this genome: RpsU (COG0828)
